Pathway: Carbon fixation in photosynthetic organisms - Enterococcus faecium Aus0085
KEGG pathway efau00710
Organism: Enterococcus faecium Aus0085 (Prokaryotes > Bacteria > Bacilli > Enterococcus)
Derived from the reference map by orthology, which does not show that the pathway is active here.
Class: Metabolism > Energy metabolism

Reductive pentose phosphate cycle (Calvin cycle) (module M00165, partly present)
Step 1: CO2 + D-Ribulose 1,5-bisphosphate => 3-Phospho-D-glycerate. Reaction R00024. No gene is listed for this step.
Step 2: 3-Phospho-D-glycerate => 3-Phospho-D-glyceroyl phosphate. ATP + 3-Phospho-D-glycerate <=> ADP + 3-Phospho-D-glyceroyl phosphate (R01512, EC 2.7.2.3). Catalysed by phosphoglycerate kinase: pgk (EFAU085_02101).
Step 3: 3-Phospho-D-glyceroyl phosphate => D-Glyceraldehyde 3-phosphate. D-Glyceraldehyde 3-phosphate + Orthophosphate + NAD+ <=> 3-Phospho-D-glyceroyl phosphate + NADH + H+ (R01061, EC 1.2.1.12). Catalysed by glyceraldehyde 3-phosphate dehydrogenase (phosphorylating): EFAU085_01325, EFAU085_02102.
Step 4: D-Glyceraldehyde 3-phosphate <=> Glycerone phosphate (R01015, EC 5.3.1.1). Catalysed by triosephosphate isomerase (TIM): tpiA (EFAU085_02100).
Step 5: D-Glyceraldehyde 3-phosphate + Glycerone phosphate => D-Fructose 1,6-bisphosphate. D-Fructose 1,6-bisphosphate <=> Glycerone phosphate + D-Glyceraldehyde 3-phosphate (R01068, EC 4.1.2.13). Catalysed by fructose-bisphosphate aldolase, class II: EFAU085_00294, fba (EFAU085_00643), EFAU085_00649.
Step 6: D-Fructose 1,6-bisphosphate => D-Fructose 6-phosphate. D-Fructose 1,6-bisphosphate + H2O <=> D-Fructose 6-phosphate + Orthophosphate (R00762, EC 3.1.3.11). Catalysed by fructose-1,6-bisphosphatase III: EFAU085_02129.
Step 7: D-Fructose 6-phosphate + D-Glyceraldehyde 3-phosphate <=> D-Erythrose 4-phosphate + D-Xylulose 5-phosphate (R01067, EC 2.2.1.1). Catalysed by transketolase: tkt (EFAU085_01336).
Step 8: D-Erythrose 4-phosphate + Glycerone phosphate => Sedoheptulose 1,7-bisphosphate. Sedoheptulose 1,7-bisphosphate <=> Glycerone phosphate + D-Erythrose 4-phosphate (R01829, EC 4.1.2.13). Catalysed by fructose-bisphosphate aldolase, class II: EFAU085_00294, fba, EFAU085_00649.
Step 9: From the product of step 7: D-Erythrose 4-phosphate + D-Fructose 6-phosphate => Sedoheptulose 7-phosphate + D-Glyceraldehyde 3-phosphate. Reaction R08575. No gene is listed for this step.
Step 10: From the product of step 8: Sedoheptulose 1,7-bisphosphate => Sedoheptulose 7-phosphate. Reaction R01845. No gene is listed for this step.
Step 11: Sedoheptulose 7-phosphate + D-Glyceraldehyde 3-phosphate <=> D-Ribose 5-phosphate + D-Xylulose 5-phosphate (R01641, EC 2.2.1.1). Catalysed by transketolase: tkt.
Step 12: D-Ribose 5-phosphate <=> D-Ribulose 5-phosphate (R01056, EC 5.3.1.6). Catalysed by ribose 5-phosphate isomerase A: rpiA (EFAU085_00052).
Step 13: From the product of step 11: D-Xylulose 5-phosphate => D-Ribulose 5-phosphate. D-Ribulose 5-phosphate <=> D-Xylulose 5-phosphate (R01529, EC 5.1.3.1). Catalysed by ribulose-phosphate 3-epimerase: EFAU085_02701.
Step 14: D-Ribulose 5-phosphate => D-Ribulose 1,5-bisphosphate. Reaction R01523. No gene is listed for this step.

Further reactions
* Oxaloacetate => Phosphoenolpyruvate. ATP + Oxaloacetate <=> ADP + Phosphoenolpyruvate + CO2 (R00341, EC 4.1.1.49). Catalysed by phosphoenolpyruvate carboxykinase (ATP): EFAU085_00435.
